Beta-alanine biosynthesis in Prunus persica

Class: Amino-acid biosynthesis. Proteins placed by automatic annotation (unreviewed entries).

Other members. Genes: PRUPE_5G236800 (M5WUB1)
